DNA replication in Hyaloscypha hepaticicola

Class: Genetic information processing. Proteins placed by automatic annotation (unreviewed entries).

Member: ribonucleoside-diphosphate reductase (EC 1.17.4.1). Genes: NA56DRAFT_223379 (A0A2J6QL46)
  a 2'-deoxyribonucleoside 5'-diphosphate + [thioredoxin]-disulfide + H2O = a ribonucleoside 5'-diphosphate + [thioredoxin]-dithiol [RHEA:23252]
